Unassigned in Anaerotruncus colihominis ERR2221105
Subsystem of AGORA2 Anaerotruncus colihominis ERR2221105, a genome-scale metabolic model of Anaerotruncus colihominis ERR2221105, version 2.01. It holds 4 reactions and 6 genes.

- proton + Oxaloacetate -> Carbon dioxide + Pyruvate in the cytosol. Oxaloacetate Decarboxylase (EC 1.1.1.38, 1.1.1.40, 4.1.1.-, 4.1.1.3), encoded by ERR2221105.contigs.RAST.CDS.2719 or (ERR2221105.contigs.RAST.CDS.507 or ERR2221105.contigs.RAST.CDS.649).
- ATP + proton + Propionate -> Propinol adenylate + Diphosphate in the cytosol. Propanoate:CoA ligase (AMP-forming) irreversible, encoded by ERR2221105.contigs.RAST.CDS.539 or ERR2221105.contigs.RAST.CDS.3221.
- Propinol adenylate + Coenzyme A <-> AMP + proton + Propanoyl-CoA in the cytosol. Propinol Adenylate:Coa Ligase (AMP-Forming) Ec:6.2.1.17 Ec:6.2.1.1, encoded by ERR2221105.contigs.RAST.CDS.539 or ERR2221105.contigs.RAST.CDS.3221.
- ATP + D-glycerate -> 3-Phospho-D-glycerate + ADP + proton in the cytosol. ATP:(R)-Glycerate 3-Phosphotransferase Ec:2.7.1.31, encoded by ERR2221105.contigs.RAST.CDS.3744.